A KEGG organism pathway
Organism: Terrirhizobium terrae (Prokaryotes > Bacteria > Alphaproteobacteria > Terrirhizobium)
The steps and any description are KEGG's general ones. This genome's genes are matched to them by orthology.

Interactions and regulation (reference wiring, genes placed by orthology):
- Key: -> activation, -| inhibition, => induced expression, =| repressed expression, --- binding, -+- dissociation, ..> indirect effect, -/- lost interaction, ... state change.
- N7E02_03110 [acrA]/N7E02_03570 [acrA]/N7E02_27405 [acrA] --- N7E02_00515 [acrB] group (N7E02_00515 [acrB], N7E02_03255 [acrB], N7E02_08370 [acrB], N7E02_14405 [acrB], N7E02_27400 [acrB])
- lpxA -> KDO2-lipid A

Genes:
- N7E02_27335: Do family serine endopeptidase [K04771; EC 3.4.21.107]
- N7E02_03110: efflux RND transporter periplasmic adaptor subunit [K03585]
- N7E02_03570: efflux RND transporter periplasmic adaptor subunit [K03585]
- N7E02_27405: efflux RND transporter periplasmic adaptor subunit [K03585]
- N7E02_00515: efflux RND transporter permease subunit [K18138]
- N7E02_03255: multidrug efflux RND transporter permease subunit [K18138]
- N7E02_08370: efflux RND transporter permease subunit [K18138]
- N7E02_14405: efflux RND transporter permease subunit [K18138]
- N7E02_27400: efflux RND transporter permease subunit [K18138]
- lpxA (N7E02_27105): (GenBank) acyl-ACP--UDP-N-acetylglucosamine O-acyltransferase [K00677; EC 2.3.1.129]
- mprF (N7E02_13770): (GenBank) bifunctional lysylphosphatidylglycerol flippase/synthetase MprF [K14205; EC 2.3.2.3]

This pathway is Cationic antimicrobial peptide (CAMP) resistance - Terrirhizobium terrae.
KEGG pathway asit01503
Class: Human Diseases > Drug resistance: antimicrobial
